Cytokine-cytokine receptor interaction - Mus pahari (shrew mouse)
KEGG pathway mpah04060
Organism: Mus pahari (shrew mouse) (Eukaryotes > Animals > Mammals > Rodents)
Derived from the reference map by orthology, which does not show that the pathway is active here.
Class: Environmental Information Processing > Signaling molecules and interaction

Cytokines are soluble extracellular proteins or glycoproteins that are crucial intercellular regulators and mobilizers of cells engaged in innate as well as adaptive inflammatory host defenses, cell growth, differentiation, cell death, angiogenesis, and development and repair processes aimed at the restoration of homeostasis. Cytokines are released by various cells in the body, usually in response to an activating stimulus, and they induce responses through binding to specific receptors on the cell surface of target cells. Cytokines can be grouped by structure into different families and their receptors can likewise be grouped.

Interactions and regulation (reference wiring, genes placed by orthology):
- Key: -> activation, -| inhibition, => induced expression, =| repressed expression, --- binding, -+- dissociation, ..> indirect effect, -/- lost interaction, ... state change.
- Il6 -> the complex of Il6st + Il6r
- 110315179 [IFNA] group (110315179 [IFNA], 110315688 [IFNA], 110322994 [IFNA], 110323165 [IFNA], 110323303 [IFNA], 110323342 [IFNA], 110323382 [IFNA], 110323390 [IFNA], 110323408 [IFNA], 110323416 [IFNA], 110323424 [IFNA], 110323427 [IFNA]) -> the complex of Ifnar2 + Ifnar1
- Tnf -> Tnfrsf1a; Tnfrsf1b
- Ccl1 -> Ccr8; Ackr4
- Ccl25 -> Ccr9; Ackr4
- Ccl19 -> Ackr4; Ccr7
- Ccl21 -> Ackr4; Ccr7
- 110332246 [CCL3] -> 110328063 [CCR5]
- 110332387 [CCL4] -> 110328063 [CCR5]
- 110330904 [CXCL1_2_3]/110330924 [CXCL1_2_3]/110330950 [CXCL1_2_3] -> 110321940 [CXCR1]; Cxcr2
- Cxcl6 -> 110321940 [CXCR1]; Cxcr2
- Il2 -> the complex of Il2rg + Il2rb + Il2ra; the complex of Il2rg + Il2rb
- Il4 -> the complex of Il4r + Il2rg
- Il7 -> the complex of Il7r + Il2rg
- Il11 -> the complex of Il11ra + Il6st
- Il12a/Il12b -> the complex of Il12rb2 + Il12rb1
- Il23a -> the complex of Il12rb1 + Il23r
- Ifnb1 -> the complex of Ifnar2 + Ifnar1
- Ifnk -> the complex of Ifnar2 + Ifnar1
- Ifne -> the complex of Ifnar2 + Ifnar1
- Ifng -> the complex of Ifngr2 + Ifngr1
- Lta -> Tnfrsf1a; Tnfrsf1b; Ltbr; Tnfrsf14
- Ltb -> Ltbr
- Tnfsf14 -> Ltbr; Tnfrsf14
- Faslg -> Fas
- Tgfb1 is linked to the complex of Tgfbr1 + Tgfbr2 (relation type not given)
- Tgfb2 is linked to the complex of Tgfbr1 + Tgfbr2 (relation type not given)
- Tgfb3 is linked to the complex of Tgfbr1 + Tgfbr2 and the complex of Acvrl1 + Tgfbr2 (relation type not given)
- Gdf15 is linked to Tgfbr2 (relation type not given)
- Bmp2 -> the complex of Bmpr1a + Acvr2a; the complex of Bmpr1a + Acvr2b; the complex of Bmpr1a + Bmpr2; the complex of Acvr2a + Bmpr1b; the complex of Bmpr1b + Acvr2b; the complex of Bmpr2 + Bmpr1b
- Bmp4 -> the complex of Bmpr1a + Acvr2a; the complex of Bmpr1a + Acvr2b; the complex of Bmpr1a + Bmpr2; the complex of Acvr2a + Bmpr1b; the complex of Bmpr1b + Acvr2b; the complex of Bmpr2 + Bmpr1b
- Gdf5 -> the complex of Bmpr1a + Acvr2a; the complex of Bmpr1a + Acvr2b; the complex of Bmpr1a + Bmpr2; the complex of Acvr2a + Bmpr1b; the complex of Bmpr1b + Acvr2b; the complex of Bmpr2 + Bmpr1b
- Gdf6 -> the complex of Bmpr1a + Acvr2a; the complex of Bmpr1a + Acvr2b; the complex of Bmpr1a + Bmpr2; the complex of Acvr2a + Bmpr1b; the complex of Bmpr1b + Acvr2b; the complex of Bmpr2 + Bmpr1b
- Ccl17 -> Ccr4
- Ccl22 -> Ccr4
- Ccl5 -> Ccr4; 110328063 [CCR5]; Ccr3; 110327914 [CCR1]/110328549 [CCR1]
- Ppbp -> Cxcr2
- 110330727 [PF4] -> Cxcr3
- Cxcl9 -> Cxcr3
- Cxcl10 -> Cxcr3
- Cxcl11 -> Cxcr3
- Il9 -> the complex of Il9r + Il2rg
- Il15 -> the complex of Il15ra + Il2rg + Il2rb
- Il21 -> the complex of Il21r + Il2rg
- Il27/Ebi3 -> the complex of Il27ra + Il6st
- Il31 -> the complex of Il31ra + Osmr
- Il1a -> the complex of Il1rap + Il1r1; Il1r2
- Il1b -> the complex of Il1rap + Il1r1; Il1r2
- Il1rn -> Il1r2
- Il1rn -| the complex of Il1rap + Il1r1
- Il36rn -> the complex of Il1rap + Il36r
- Tnfsf15 -> Tnfrsf25
- Tnfsf10 -> Tnfrsf10b
- Gdf2 is linked to the complex of Acvrl1 + Acvr2a and the complex of Acvrl1 + Bmpr2 (relation type not given)
- Bmp10 is linked to the complex of Acvrl1 + Acvr2a and the complex of Acvrl1 + Bmpr2 (relation type not given)
- Inha is linked to Acvr2a and Acvr2b (relation type not given)
- Bmp3 is linked to Acvr2b (relation type not given)
- Gdf7 -> the complex of Bmpr1a + Acvr2a; the complex of Bmpr1a + Acvr2b; the complex of Bmpr1a + Bmpr2; the complex of Acvr2a + Bmpr1b; the complex of Bmpr1b + Acvr2b; the complex of Bmpr2 + Bmpr1b
- Bmp15 -> the complex of Bmpr2 + Bmpr1b
- 110332246 [CCL3] -> 110327914 [CCR1]/110328549 [CCR1]
- 110332719 [CCL8] -> 110328063 [CCR5]; Ackr4; Ccr2; 110327914 [CCR1]/110328549 [CCR1]
- Cxcl13 -> Cxcr3; Cxcr5
- Cxcl12 -> Cxcr4; Ackr3
- Cxcl16 -> Cxcr6
- Tslp -> Il7r
- 110332758 [IL3] -> the complex of 110325021 [IL3RA] + 110334519 [CSF2RB]/110334939 [CSF2RB]
- Clcf1 -> the complex of Cntfr + Lifr + Il6st
- Cntf -> the complex of Cntfr + Lifr + Il6st
- Ctf1/110317734 [CTF2] -> the complex of Lifr + Il6st
- Lif -> the complex of Lifr + Il6st
- Il36a -> the complex of Il1rap + Il36r
- Il36b/110319685 [IL36B] -> the complex of Il1rap + Il36r
- Il38 -> the complex of Il1rap + Il36r
- Il18 -> the complex of Il18rap + Il18r1
- Eda -> Edar
- Eda -> Eda2r
- Ngf -> Ngfr
- Gdf10 is linked to the complex of Acvr1b + Acvr2a (relation type not given)
- Gdf11 is linked to the complex of Tgfbr1 + Acvr2a, the complex of Tgfbr1 + Acvr2b, the complex of Acvr1b + Acvr2a and the complex of Acvr1b + Acvr2b (relation type not given)
- 110332594 [CCL15_23] -> 110327914 [CCR1]/110328549 [CCR1]
- 110332594 [CCL15_23] -> Ccr3
- Il5 -> the complex of Il5ra + 110334519 [CSF2RB]/110334939 [CSF2RB]
- Csf2 -> the complex of 110334519 [CSF2RB]/110334939 [CSF2RB] + 110315436 [CSF2RA]
- Il4 -> Il4r; the complex of Il13ra1 + Il4r; the complex of Il4r + Il13ra2
- Osm -> the complex of Lifr + Il6st
- Osm -> the complex of Osmr + Il6st
- Il17a -> the complex of Il17ra + Il17rc
- Il33 -> the complex of Il33r + Il1rap
- Tnfsf11 -> Tnfrsf11b; Tnfrsf11a
- 110332031 [TNFSF12] -> Tnfrsf12a
- Cd70 -> Cd27
- Tnfsf8 -> Tnfrsf8
- Inhba is linked to the complex of Acvr1b + Acvr2a and the complex of Acvr1b + Acvr2b (relation type not given)
- Inhbb is linked to the complex of Acvr1b + Acvr2a, the complex of Acvr1b + Acvr2b, the complex of Acvr1c + Acvr2a and the complex of Acvr1c + Acvr2b (relation type not given)
- Gdf1 is linked to the complex of Acvr1b + Acvr2a, the complex of Acvr1b + Acvr2b, the complex of Acvr1c + Acvr2a and the complex of Acvr1c + Acvr2b (relation type not given)
- Gdf3 is linked to the complex of Acvr1b + Acvr2a, the complex of Acvr1b + Acvr2b, the complex of Acvr1c + Acvr2a and the complex of Acvr1c + Acvr2b (relation type not given)
- Nodal is linked to the complex of Acvr1b + Acvr2a, the complex of Acvr1b + Acvr2b, the complex of Acvr1c + Acvr2a and the complex of Acvr1c + Acvr2b (relation type not given)
- Mstn -> the complex of Tgfbr1 + Acvr2b; the complex of Acvr1b + Acvr2b
- Bmp5 -> the complex of Acvr2a + Acvr1; the complex of Acvr1 + Acvr2b; the complex of Bmpr2 + Acvr1; the complex of Bmpr1a + Acvr2a; the complex of Bmpr1a + Acvr2b; the complex of Bmpr1a + Bmpr2; the complex of Bmpr1b + Acvr2a; the complex of Bmpr1b + Acvr2b; the complex of Bmpr2 + Bmpr1b
- Bmp6 -> the complex of Acvr2a + Acvr1; the complex of Acvr1 + Acvr2b; the complex of Bmpr2 + Acvr1; the complex of Bmpr1a + Acvr2a; the complex of Bmpr1a + Acvr2b; the complex of Bmpr1a + Bmpr2; the complex of Bmpr1b + Acvr2a; the complex of Bmpr1b + Acvr2b; the complex of Bmpr2 + Bmpr1b
- Bmp7 -> the complex of Acvr2a + Acvr1; the complex of Acvr1 + Acvr2b; the complex of Bmpr2 + Acvr1; the complex of Bmpr1a + Acvr2a; the complex of Bmpr1a + Acvr2b; the complex of Bmpr1a + Bmpr2; the complex of Bmpr1b + Acvr2a; the complex of Bmpr1b + Acvr2b; the complex of Bmpr2 + Bmpr1b
- Bmp8a -> the complex of Acvr2a + Acvr1; the complex of Acvr1 + Acvr2b; the complex of Bmpr2 + Acvr1; the complex of Bmpr1a + Acvr2a; the complex of Bmpr1a + Acvr2b; the complex of Bmpr1a + Bmpr2; the complex of Bmpr1b + Acvr2a; the complex of Bmpr1b + Acvr2b; the complex of Bmpr2 + Bmpr1b
- 110331924 [CCL2]/110332475 [CCL2] -> Ccr2
- 110331925 [CCL11] -> Ccr3
- Ccl24 -> Ccr3
- Ccl26 -> Ccr3
- Xcl2 -> Xcr1
- Il13 -> the complex of Il13ra1 + Il4r; the complex of Il4r + Il13ra2; Il13ra1; Il13ra2
- Il10 -> the complex of Il10rb + Il10ra
- Il19 -> the complex of Il20ra + Il20rb
- Il17f -> the complex of Il17ra + Il17rc
- Il17b -> Il17rb
- Il17c -> Il17re
- Cd40lg -> Cd40
- Tnfsf9 -> Tnfrsf9
- Tnfsf4 -> Tnfrsf4
- Tnfsf18 -> Tnfrsf18
- Gdf9 is linked to the complex of Acvr1b + Bmpr2 (relation type not given)
- 110338651 [CCL27] -> Ccr2; Ccr3; Ccr10
- Ccl28 -> Ccr3; Ccr10
- Ccl20 -> Ccr6
- Cx3cl1 -> Cx3cr1
- Epo -> Epor
- Gh1 -> Ghr
- 110333583 [PRL] group (110333583 [PRL], 110333863 [PRL], 110333918 [PRL], 110334155 [PRL], 110334192 [PRL]) -> Prlr
- Thpo -> Mpl
- Il20 -> the complex of Il20ra + Il20rb; the complex of Il22ra1 + Il20rb
- Il24 -> the complex of Il20ra + Il20rb; the complex of Il22ra1 + Il20rb
- Il22 -> the complex of Il10rb + Il22ra1
- Il25 -> the complex of Il17rb + Il17ra
- Il16 -> Cd4
- 110332030 [TNFSF13] -> Tnfrsf17; Tnfrsf13b
- Tnfsf13b -> Tnfrsf17; Tnfrsf13b; Tnfrsf13c
- Amh is linked to the complex of Acvr1 + Amhr2 and the complex of Bmpr1a + Amhr2 (relation type not given)
- Csf3 -> Csf3r
- Lep -> Lepr
- Ifnl3 -> the complex of Il10rb + Ifnlr1
- Ifnl1 -> the complex of Il10rb + Ifnlr1
- Il34 -> Csf1r
- Csf1 -> Csf1r

Genes:
- Ccl24 (110313117): C-C motif chemokine 24 [K21097]
- Ccl26 (110313166): C-C motif chemokine 26 [K21096]
- Il31 (110313211): interleukin-31 [K22631]
- Epo (110313227): erythropoietin isoform X1 [K05437]
- Eda (110313325): ectodysplasin-A isoform X1 [K05480]
- Il13ra1 (110313659): interleukin-13 receptor subunit alpha-1 [K05076]
- Il2rg (110313918): cytokine receptor common subunit gamma isoform X1 [K05070]
- Bmp15 (110314024): bone morphogenetic protein 15 [K05498]
- Eda2r (110314090): tumor necrosis factor receptor superfamily member 27 [K05163]
- Il13ra2 (110314118): interleukin-13 receptor subunit alpha-2 isoform X1 [K05077]
- Cd40lg (110314146): CD40 ligand [K03161]
- Cxcr3 (110314183): C-X-C chemokine receptor type 3 [K04188]
- 110315179: interferon alpha-4-like [K05414]
- 110315436: granulocyte-macrophage colony-stimulating factor receptor subunit alpha [K05066]
- 110315688: interferon alpha-2-like [K05414]
- Tnfrsf1a (110316225): tumor necrosis factor receptor superfamily member 1A [K03158]
- Cxcl12 (110316423): stromal cell-derived factor 1 isoform X1 [K10031]
- Ltbr (110316473): tumor necrosis factor receptor superfamily member 3 isoform X1 [K03159]
- Il17re (110316582): interleukin-17 receptor E isoform X1 [K05168]
- Il12rb2 (110316620): interleukin-12 receptor subunit beta-2 isoform X1 [K05064]
- Il17rc (110316668): interleukin-17 receptor C isoform X1 [K05166]
- Cd27 (110316702): CD27 antigen isoform X1 [K05144]
- Il23r (110316831): interleukin-23 receptor [K05065]
- Il17ra (110317009): interleukin-17 receptor A [K05164]
- Lep (110317099): leptin [K05424]
- Cd4 (110317139): T-cell surface glycoprotein CD4 isoform X1 [K06454]
- Il6 (110317140): interleukin-6 [K05405]
- Gdf3 (110317217): growth/differentiation factor 3 [K22672]
- Il5ra (110317305): interleukin-5 receptor subunit alpha isoform X1 [K05067]
- Bmp10 (110317318): bone morphogenetic protein 10 [K22670]
- 110317734: cardiotrophin-2 [K24382]
- Ctf1 (110317740): cardiotrophin-1 isoform X1 [K05422]
- Acvr1 (110317764): activin receptor type-1 isoform X1 [K04675; EC 2.7.11.30]
- Bmp7 (110318109): bone morphogenetic protein 7 isoform X1 [K16621]
- Acvr2a (110318164): activin receptor type-2A isoform X1 [K04670; EC 2.7.11.30]
- Bmp2 (110318284): bone morphogenetic protein 2 [K21283]
- Acvr1c (110318359): activin receptor type-1C isoform X1 [K13568; EC 2.7.11.30]
- Il1rn (110318800): interleukin-1 receptor antagonist protein isoform X1 [K05481]
- Gdf5 (110318839): growth/differentiation factor 5 [K04664]
- Cd40 (110318846): tumor necrosis factor receptor superfamily member 5 isoform X1 [K03160]
- Il36rn (110319076): interleukin-36 receptor antagonist protein [K05483]
- Il1b (110319321): interleukin-1 beta isoform X1 [K04519]
- Il1a (110319393): interleukin-1 alpha [K04383]
- Il36a (110319561): interleukin-36 alpha [K05484]
- Il38 (110319575): interleukin-1 family member 10 [K05488]
- Il36b (110319679): interleukin-36 beta [K05486]
- 110319685: interleukin 36 beta [K05486]
- Bmpr1b (110319737): bone morphogenetic protein receptor type-1B isoform X1 [K13578; EC 2.7.11.30]
- Csf1 (110320052): macrophage colony-stimulating factor 1 [K05453]
- Il2 (110320556): interleukin-2 [K05429]
- Ngf (110320585): beta-nerve growth factor [K02582]
- Il12a (110320680): interleukin-12 subunit alpha [K05406]
- Il6r (110320682): interleukin-6 receptor subunit alpha isoform X1 [K05055]
- Il21 (110320935): interleukin-21 isoform X1 [K05434]
- Tnfsf10 (110320972): tumor necrosis factor ligand superfamily member 10 [K04721]
- Il7 (110321006): interleukin-7 isoform X1 [K05431]
- Il1r1 (110321407): interleukin-1 receptor type 1 [K04386]
- Tgfb2 (110321649): transforming growth factor beta-2 isoform X1 [K13376]
- Ackr3 (110321751): atypical chemokine receptor 3 [K04304]
- Mstn (110321779): growth/differentiation factor 8 [K05497]
- Cxcr4 (110321797): C-X-C chemokine receptor type 4 [K04189]
- Bmpr2 (110321925): bone morphogenetic protein receptor type-2 [K04671; EC 2.7.11.30]
- 110321940: C-X-C chemokine receptor type 1 [K04175]
- Inhbb (110322117): inhibin beta [K22687]
- Faslg (110322215): tumor necrosis factor ligand superfamily member 6 isoform X1 [K04389]
- Inha (110322247): inhibin alpha chain [K05500]
- Il36r (110322285): interleukin-1 receptor-like 2 [K05172]
- Il18r1 (110322439): interleukin-18 receptor 1 isoform X1 [K05173]
- Tnfsf18 (110322442): tumor necrosis factor ligand superfamily member 18 isoform X1 [K05479]
- Il1r2 (110322453): interleukin-1 receptor type 2 [K04387]
- Ccl20 (110322462): C-C motif chemokine 20 isoform X1 [K14625]
- Il33r (110322486): interleukin-1 receptor-like 1 isoform X1 [K05171]
- Il20 (110322491): interleukin-20 isoform X1 [K22667]
- Tnfrsf11a (110322494): tumor necrosis factor receptor superfamily member 11A [K05147]
- Il18rap (110322539): interleukin-18 receptor accessory protein [K05174]
- Il10 (110322547): interleukin-10 [K05443]
- Il24 (110322551): interleukin-24 [K22668]
- Xcl2 (110322571): cytokine SCM-1 beta [K05507]
- Il17a (110322586): interleukin-17A [K05489]
- Il17f (110322600): interleukin-17F [K05494]
- Il19 (110322622): interleukin-19 [K05444]
- Tnfsf4 (110322632): tumor necrosis factor ligand superfamily member 4 [K05469]
- Cxcr2 (110322649): C-X-C chemokine receptor type 2 [K05050]
- Tgfbr1 (110322784): TGF-beta receptor type-1 isoform X1 [K04674; EC 2.7.11.30]
- Lepr (110322802): leptin receptor isoform X1 [K05062]
- Il4r (110322992): interleukin-4 receptor subunit alpha [K05071]
- 110322994: interferon alpha-11-like [K05414]
- 110323165: interferon alpha-5 [K05414]
- 110323303: interferon alpha-1-like [K05414]
- 110323342: interferon alpha-1-like [K05414]
- Ifnb1 (110323346): interferon beta [K05415]
- 110323382: interferon alpha-12-like [K05414]
- 110323390: interferon alpha-5 [K05414]
- 110323408: interferon alpha-1-like [K05414]
- 110323416: interferon alpha-12-like [K05414]
- 110323424: interferon alpha-7-like [K05414]
- 110323427: interferon alpha-7-like [K05414]
- Bmp8a (110323468): bone morphogenetic protein 8A isoform X1 [K16622]
- Mpl (110323469): thrombopoietin receptor isoform X1 [K05082]
- Il22ra1 (110323524): interleukin-22 receptor subunit alpha-1 [K05138]
- Tnfrsf9 (110323544): tumor necrosis factor receptor superfamily member 9 isoform X1 [K05146]
- Tnfrsf25 (110323610): tumor necrosis factor receptor superfamily member 25 isoform X1 [K05160]
- Tnfrsf14 (110323617): tumor necrosis factor receptor superfamily member 14 isoform X1 [K05152]
- Tnfrsf18 (110323625): tumor necrosis factor receptor superfamily member 18 isoform X1 [K05154]
- Csf3r (110323626): granulocyte colony-stimulating factor receptor isoform X1 [K05061]
- Tnfrsf4 (110323704): tumor necrosis factor receptor superfamily member 4 [K05142]
- Tnfsf8 (110323711): tumor necrosis factor ligand superfamily member 8 [K05471]
- Ifnlr1 (110323717): interferon lambda receptor 1 isoform X1 [K05140]
- Tnfrsf8 (110323728): tumor necrosis factor receptor superfamily member 8 [K05145]
- Tnfrsf1b (110323744): tumor necrosis factor receptor superfamily member 1B [K05141]
- Tnfsf15 (110323754): tumor necrosis factor ligand superfamily member 15 [K05478]
- Ifne (110323960): interferon epsilon [K05442]
- Clcf1 (110324516): cardiotrophin-like cytokine factor 1 isoform X1 [K05421]
- Tgfb3 (110324521): transforming growth factor beta-3 [K13377]
- Gdf7 (110324858): growth/differentiation factor 7 isoform X1 [K20013]
- 110325021: interleukin-3 receptor subunit alpha-like [K04737]
- Tnfrsf19 (110325199): tumor necrosis factor receptor superfamily member 19 [K05155]
- Bmpr1a (110325344): bone morphogenetic protein receptor type-1A [K04673; EC 2.7.11.30]
- Bmp4 (110325391): bone morphogenetic protein 4 [K04662]
- Gdf10 (110325402): growth/differentiation factor 10 [K22674]
- Il17d (110325617): interleukin-17D [K05492]
- Tnfsf11 (110325778): tumor necrosis factor ligand superfamily member 11 isoform X1 [K05473]
- Il17rb (110325872): interleukin-17 receptor B [K05165]
- Gdf2 (110325915): growth/differentiation factor 2 [K05503]
- Il25 (110325941): interleukin-25 [K05493]
- Tnfrsf10b (110325978): tumor necrosis factor receptor superfamily member 10B [K04722]
- Gdf11 (110326395): growth/differentiation factor 11 [K22679]
- Edar (110326880): tumor necrosis factor receptor superfamily member EDAR [K05162]
- Ifng (110326932): interferon gamma [K04687]
- Il22 (110326940): interleukin-22 [K05445]
- Nodal (110327017): nodal homolog [K04666]
- Inhbc (110327044): inhibin beta [K22688]
- Amh (110327048): muellerian-inhibiting factor [K04665]
- Il23a (110327099): interleukin-23 subunit alpha [K05426]
- Inhbe (110327113): inhibin beta E chain [K22689]
- Xcr1 (110327167): chemokine XC receptor 1 [K04193]
- Acvr2b (110327239): activin receptor type-2B isoform X1 [K13596; EC 2.7.11.30]
- Ackr4 (110327282): atypical chemokine receptor 4 [K04186]
- Ccr9 (110327372): C-C chemokine receptor type 9 [K04184]
- Bmp5 (110327432): bone morphogenetic protein 5 isoform X1 [K04663]
- Relt (110327438): tumor necrosis factor receptor superfamily member 19L [K05156]
- Tgfbr2 (110327573): TGF-beta receptor type-2 isoform X1 [K04388; EC 2.7.11.30]
- Cxcr6 (110327607): C-X-C chemokine receptor type 6 isoform X1 [K04191]
- Il10ra (110327772): interleukin-10 receptor subunit alpha isoform X1 [K05134]
- Ccr2 (110327781): C-C chemokine receptor type 2 [K04177]
- 110327914: C-C chemokine receptor type 1 [K04176]
- 110328063: C-C chemokine receptor type 5 [K04180]
- Il18 (110328200): interleukin-18 isoform X1 [K05482]
- Ccr3 (110328274): C-C chemokine receptor type 3 [K04178]
- Epor (110328285): erythropoietin receptor [K05079]
- Cx3cr1 (110328294): CX3C chemokine receptor 1 [K04192]
- 110328549: C-C chemokine receptor 1-like protein 1 [K04176]
- Ccr4 (110328578): C-C chemokine receptor type 4 [K04179]
- Il20rb (110328622): interleukin-20 receptor subunit beta [K05137]
- Ccr8 (110328636): C-C chemokine receptor type 8 [K04183]
- Cxcr5 (110328645): C-X-C chemokine receptor type 5 [K04190]
- Ghr (110328813): growth hormone receptor isoform X1 [K05080]
- Il6st (110328878): interleukin-6 receptor subunit beta [K05060]
- Prlr (110328981): prolactin receptor isoform X1 [K05081]
- Lifr (110328984): leukemia inhibitory factor receptor isoform X1 [K05058]
- Il31ra (110329009): interleukin-31 receptor subunit alpha isoform X1 [K22630]
- Osmr (110329042): oncostatin-M-specific receptor subunit beta isoform X1 [K05057]
- Il7r (110329173): interleukin-7 receptor subunit alpha [K05072]
- Ccl28 (110329218): C-C motif chemokine 28 [K05513]
- Il1rap (110329561): interleukin-1 receptor accessory protein isoform X1 [K04723]
- Ifnar2 (110329735): interferon alpha/beta receptor 2 [K05131]
- Ifnar1 (110329827): interferon alpha/beta receptor 1 [K05130]
- Il10rb (110329837): interleukin-10 receptor subunit beta [K05135]
- Thpo (110329913): thrombopoietin isoform X1 [K06854]
- Ifngr2 (110330069): interferon gamma receptor 2 [K05133]
- Tnfrsf17 (110330139): tumor necrosis factor receptor superfamily member 17 [K05153]
- Ifnl1 (110330418): LOW QUALITY PROTEIN: interferon lambda-1 [K05447]
- Ifnl3 (110330430): interferon lambda-2 [K22669]
- Rell1 (110330596): RELT-like protein 1 [K26541]
- Cxcl10 (110330675): C-X-C motif chemokine 10 [K12671]
- Bmp3 (110330714): bone morphogenetic protein 3 [K05496]
- Ppbp (110330726): platelet basic protein [K10029]
- 110330727: platelet factor 4 [K05407]
- Lif (110330793): leukemia inhibitory factor isoform X1 [K05419]
- 110330904: growth-regulated alpha protein [K05505]
- 110330924: C-X-C motif chemokine 3 [K05505]
- Cxcl9 (110330926): C-X-C motif chemokine 9 [K05416]
- Cxcl13 (110330947): C-X-C motif chemokine 13 isoform X1 [K10032]
- 110330950: C-X-C motif chemokine 2 [K05505]
- Osm (110330998): oncostatin-M [K05418]
- Cxcl6 (110331003): C-X-C motif chemokine 6 [K05506]
- Il21r (110331013): interleukin-21 receptor [K05075]
- Cxcl11 (110331025): C-X-C motif chemokine 11 [K12672]
- Il16 (110331630): pro-interleukin-16 [K22628]
- Ngfr (110331904): tumor necrosis factor receptor superfamily member 16 [K02583]
- 110331924: C-C motif chemokine 2 [K14624]
- 110331925: C-C motif chemokine 11 [K16597]
- 110332030: tumor necrosis factor ligand superfamily member 13 [K05475]
- 110332031: tumor necrosis factor ligand superfamily member 12 [K05474]
- Gh1 (110332223): somatotropin [K05438]
- 110332246: C-C motif chemokine 3 [K05408]
- 110332387: C-C motif chemokine 4 [K12964]
- Il12b (110332403): interleukin-12 subunit beta [K05425]
- Cxcl16 (110332426): C-X-C motif chemokine 16 [K10035]
- Csf2 (110332438): granulocyte-macrophage colony-stimulating factor [K05427]
- Ccr7 (110332459): C-C chemokine receptor type 7 isoform X1 [K04182]
- 110332475: C-C motif chemokine 12 [K14624]
- Ccl5 (110332476): C-C motif chemokine 5 [K12499]
- Ccr10 (110332517): C-C chemokine receptor type 10 [K04185]
- Il9r (110332526): interleukin-9 receptor [K05073]
- Csf3 (110332564): granulocyte colony-stimulating factor [K05423]
- 110332594: C-C motif chemokine 15/23 [K05511]
- Gdf9 (110332605): growth/differentiation factor 9 [K22673]
- Il5 (110332614): interleukin-5 [K05428]
- Tnfrsf13b (110332615): tumor necrosis factor receptor superfamily member 13B [K05150]
- Ccl1 (110332657): C-C motif chemokine 1 [K05514]
- 110332719: C-C motif chemokine 8 [K16596]
- Il13 (110332737): interleukin-13 [K05435]
- 110332758: LOW QUALITY PROTEIN: interleukin-3-like [K04736]
- Il4 (110332760): interleukin-4 [K05430]
- Fas (110332797): tumor necrosis factor receptor superfamily member 6 [K04390]
- Csf1r (110333327): macrophage colony-stimulating factor 1 receptor [K05090; EC 2.7.10.1]
- Il17b (110333349): interleukin-17B [K05490]
- Rell2 (110333514): RELT-like protein 2 [K26541]
- Tslp (110333517): thymic stromal lymphopoietin [K05436]
- 110333583: prolactin-6A1 [K05439]
- Bmp6 (110333720): bone morphogenetic protein 6 isoform X1 [K16620]
- Cxcl14 (110333822): C-X-C motif chemokine 14 [K10033]
- Inhba (110333849): inhibin beta [K04667]
- 110333863: prolactin-2C2-like isoform X1 [K05439]
- Il15ra (110333882): interleukin-15 receptor subunit alpha isoform X1 [K05074]
- 110333918: prolactin isoform X1 [K05439]
- Il2ra (110334116): interleukin-2 receptor subunit alpha [K05068]
- 110334155: prolactin-2A1 [K05439]
- 110334192: prolactin-5A1 [K05439]
- Il9 (110334313): interleukin-9 [K05432]
- 110334519: cytokine receptor common subunit beta-like [K04738]
- Acvrl1 (110334648): serine/threonine-protein kinase receptor R3 isoform X1 [K13594; EC 2.7.11.30]
- Acvr1b (110334711): activin receptor type-1B isoform X1 [K13567; EC 2.7.11.30]
- 110334939: cytokine receptor common subunit beta isoform X1 [K04738]
- Il2rb (110335025): interleukin-2 receptor subunit beta [K05069]
- Il33 (110335136): interleukin-33 [K12967]
- Tnfrsf11b (110335158): tumor necrosis factor receptor superfamily member 11B [K05148]
- Amhr2 (110335229): anti-Muellerian hormone type-2 receptor isoform X1 [K04672; EC 2.7.11.30]
- Tnfrsf13c (110335289): tumor necrosis factor receptor superfamily member 13C isoform X1 [K05151]
- Tnfrsf21 (110335742): tumor necrosis factor receptor superfamily member 21 [K05157]
- Tnf (110335791): tumor necrosis factor isoform X1 [K03156]
- Tnfsf9 (110335940): tumor necrosis factor ligand superfamily member 9 [K05472]
- Ebi3 (110335943): interleukin-27 subunit beta [K24476]
- Lta (110335951): lymphotoxin-alpha [K05468]
- Ltb (110336042): lymphotoxin-beta isoform X1 [K03157]
- Tnfsf14 (110336050): tumor necrosis factor ligand superfamily member 14 [K05477]
- Cd70 (110336084): CD70 antigen [K05470]
- Tgfb1 (110336543): transforming growth factor beta-1 isoform X1 [K13375]
- Il12rb1 (110336813): interleukin-12 receptor subunit beta-1 [K05063]
- Tnfsf13b (110336856): tumor necrosis factor ligand superfamily member 13B isoform X1 [K05476]
- Gdf1 (110336870): embryonic growth/differentiation factor 1 [K05495]
- Ccl25 (110336934): C-C motif chemokine 25 [K13072]
- Cxcl17 (110337094): C-X-C motif chemokine 17 [K22627]
- Gdf15 (110337109): growth/differentiation factor 15 [K05504]
- Il11 (110337120): interleukin-11 [K05417]
- Il27 (110337409): interleukin-27 subunit alpha [K22629]
- Cx3cl1 (110337621): fractalkine [K05508]
- Il15 (110337630): interleukin-15 isoform X1 [K05433]
- Ccl22 (110337636): C-C motif chemokine 22 [K21095]
- Il27ra (110337661): interleukin-27 receptor subunit alpha [K19598]
- Il34 (110337715): interleukin-34 isoform X1 [K22633]
- Ccl17 (110337719): C-C motif chemokine 17 [K21083]
- Il17c (110337747): interleukin-17C [K05491]
- Ifngr1 (110338217): interferon gamma receptor 1 [K05132]
- Ccr6 (110338305): C-C chemokine receptor type 6 isoform X1 [K04181]
- Tnfrsf12a (110338325): tumor necrosis factor receptor superfamily member 12A isoform X1 [K05149]
- Il20ra (110338370): interleukin-20 receptor subunit alpha isoform X1 [K05136]
- Il11ra (110338645): interleukin-11 receptor subunit alpha [K05056]
- 110338651: C-C motif chemokine 27 [K16598]
- Cntfr (110338678): ciliary neurotrophic factor receptor subunit alpha [K05059]
- Ifnk (110338822): interferon kappa [K05441]
- Ccl21 (110338840): C-C motif chemokine 21 [K16062]
- Cntf (110338866): LOW QUALITY PROTEIN: ciliary neurotrophic factor [K05420]
- Gdf6 (110338911): growth/differentiation factor 6 [K20012]
- Ccl19 (110338951): C-C motif chemokine 19 [K05512]
